Organism: Eremothecium sinecaudum. Proteins placed by automatic annotation (unreviewed entries).

Other members. Genes: AW171_hschr31804 (A0A0X8HR77), AW171_hschr31954 (A0A0X8HRG0), AW171_hschr52959 (A0A0X8HSH1), AW171_hschr52971 (A0A0X8HTB8), AW171_hschr63573 (A0A0X8HUA0), AW171_hschr63522 (A0A0X8HUA2), AW171_hschr74290 (A0A0X8HVI6), AW171_hschr84854 (A0A0X8HW36), AW171_hschr84855 (A0A0X8HWK3), AW171_hschr2215 (A0A109UW70), AW171_hschr32004 (A0A109UZ28), AW171_hschr84746 (A0A109V0B9), AW171_hschr2107 (A0A120K0Q8), AW171_hschr31610 (A0A120K1U7), AW171_hschr42354 (A0A120K254)

Pathway: protein ubiquitination (protein modification) in Eremothecium sinecaudum.
